IMP biosynthesis via salvage pathway in Hymenobacter crusticola

Class: Purine metabolism. Proteins placed by automatic annotation (unreviewed entries).

Sub-pathway: IMP from hypoxanthine
Step 1 of 1: hypoxanthine phosphoribosyltransferase (EC 2.4.2.8). Genes: BXP70_15195 (A0A243WC06)
  GMP + diphosphate = guanine + 5-phospho-alpha-D-ribose 1-diphosphate [RHEA:25424]
  IMP + diphosphate = hypoxanthine + 5-phospho-alpha-D-ribose 1-diphosphate [RHEA:17973]
